Pyridoxine 5'-phosphate biosynthesis in Segatella salivae DSM 15606

Class: Cofactor biosynthesis. Proteins placed by automatic annotation (unreviewed entries).

Sub-pathway: pyridoxine 5'-phosphate from D-erythrose 4-phosphate
Step 3 of 5: phosphoserine transaminase (EC 2.6.1.52). Genes: serC (HMPREF9420_0752, E6MMN4)
  O-phospho-L-serine + 2-oxoglutarate = 3-phosphooxypyruvate + L-glutamate [RHEA:14329]
  4-(phosphooxy)-L-threonine + 2-oxoglutarate = (R)-3-hydroxy-2-oxo-4-phosphooxybutanoate + L-glutamate [RHEA:16573]
